Mycolic acid biosynthesis in Planosporangium flavigriseum

Class: Lipid metabolism. Proteins placed by automatic annotation (unreviewed entries).

Member: enoyl-[acyl-carrier-protein] reductase (NADH) (EC 1.3.1.9). Genes: Pfl04_16770 (A0A8J3LMK5)
  a 2,3-saturated acyl-[ACP] + NAD(+) = a (2E)-enoyl-[ACP] + NADH + H(+) [RHEA:10240]
